Organism: Mycolicibacterium chubuense. Proteins placed by automatic annotation (unreviewed entries).

Sub-pathway: ppGpp from GTP
Step 1 of 2: GTP diphosphokinase (EC 2.7.6.5). Genes: relA (MCHUDSM44219_05442, A0A0J6VJH4)
  GTP + ATP = guanosine 3'-diphosphate 5'-triphosphate + AMP [RHEA:22088]

Pathway: ppGpp biosynthesis (purine metabolism) in Mycolicibacterium chubuense.
